Organism: Apiotrichum porosum. Proteins placed by automatic annotation (unreviewed entries).

Sub-pathway: S-methyl-5-thio-alpha-D-ribose 1-phosphate from S-methyl-5'-thioadenosine (phosphorylase route)
Step 1 of 1: S-methyl-5'-thioadenosine phosphorylase (EC 2.4.2.28). Genes: MEU1 (EHS24_009291, A0A427XL59)
  S-methyl-5'-thioadenosine + phosphate = 5-(methylsulfanyl)-alpha-D-ribose 1-phosphate + adenine [RHEA:11852]

Sub-pathway: L-methionine from S-methyl-5-thio-alpha-D-ribose 1-phosphate
Step 1 of 6: S-methyl-5-thioribose-1-phosphate isomerase (EC 5.3.1.23). Genes: MRI1 (EHS24_000296, A0A427Y9E7)
  5-(methylsulfanyl)-alpha-D-ribose 1-phosphate = 5-(methylsulfanyl)-D-ribulose 1-phosphate [RHEA:19989]
Step 2 of 6: methylthioribulose 1-phosphate dehydratase (EC 4.2.1.109). Genes: MDE1 (EHS24_006374, A0A427Y1C5)
  5-(methylsulfanyl)-D-ribulose 1-phosphate = 5-methylsulfanyl-2,3-dioxopentyl phosphate + H2O [RHEA:15549]
Step 5 of 6: acireductone dioxygenase (Ni(2+)-requiring) (EC 1.13.11.53); acireductone dioxygenase (Fe(2+)-requiring) (EC 1.13.11.54). Genes: ADI1 (EHS24_004391, A0A427Y504)
  1,2-dihydroxy-5-(methylsulfanyl)pent-1-en-3-one + O2 = 3-(methylsulfanyl)propanoate + CO + formate + 2 H(+) [RHEA:14161]
  1,2-dihydroxy-5-(methylsulfanyl)pent-1-en-3-one + O2 = 4-methylsulfanyl-2-oxobutanoate + formate + 2 H(+) [RHEA:24504]

Pathway: L-methionine biosynthesis via salvage pathway (amino-acid biosynthesis) in Apiotrichum porosum.
